Galactose metabolism in Hungatella hathewayi WAL-18680

Class: Carbohydrate metabolism. Proteins placed by automatic annotation (unreviewed entries).

Member: UDP-glucose--hexose-1-phosphate uridylyltransferase (EC 2.7.7.12). Genes: galT (HMPREF9473_03203, G5II75)
  alpha-D-galactose 1-phosphate + UDP-alpha-D-glucose = alpha-D-glucose 1-phosphate + UDP-alpha-D-galactose [RHEA:13989]
Member: UDP-glucose 4-epimerase (EC 5.1.3.2). Genes: HMPREF9473_04786 (G5IMQ8)
  UDP-alpha-D-glucose = UDP-alpha-D-galactose [RHEA:22168]
